Fatty acid biosynthesis in Caballeronia zhejiangensis

Class: Lipid metabolism. Proteins placed by automatic annotation (unreviewed entries).

Member: enoyl-[acyl-carrier-protein] reductase (NADH) (EC 1.3.1.9). Genes: BG60_26845 (A0A656Q9V4), BG60_09485 (A0A656QG55)
  a 2,3-saturated acyl-[ACP] + NAD(+) = a (2E)-enoyl-[ACP] + NADH + H(+) [RHEA:10240]
Member: beta-ketoacyl-[acyl-carrier-protein] synthase III (EC 2.3.1.180). Genes: fabH (BG60_22355, A0A656QDE2)
  malonyl-[ACP] + acetyl-CoA + H(+) = 3-oxobutanoyl-[ACP] + CO2 + CoA [RHEA:12080]
Member: 3-oxoacyl-[acyl-carrier-protein] reductase (EC 1.1.1.100). Genes: BG60_22340 (A0A656QGN3)
  a (3R)-hydroxyacyl-[ACP] + NADP(+) = a 3-oxoacyl-[ACP] + NADPH + H(+) [RHEA:17397]
Member: beta-ketoacyl-[acyl-carrier-protein] synthase I (EC 2.3.1.41); beta-ketoacyl-[acyl-carrier-protein] synthase II (EC 2.3.1.179). Genes: BG60_22330 (A0A656QC53)
  a fatty acyl-[ACP] + malonyl-[ACP] + H(+) = a 3-oxoacyl-[ACP] + holo-[ACP] + CO2 [RHEA:22836]
  (9Z)-hexadecenoyl-[ACP] + malonyl-[ACP] + H(+) = 3-oxo-(11Z)-octadecenoyl-[ACP] + holo-[ACP] + CO2 [RHEA:55040]
Other members. Genes: acpP (BG60_22335, A0A656QFS6), BG60_32195 (A0A656QPL2)
